A KEGG organism pathway
Organism: Bacillus infantis (Prokaryotes > Bacteria > Bacilli > Bacillus)
Projected from a reference pathway through KEGG orthologs, so not all of it need apply to this organism.

## Reaction sequence 1 (genes listed for only part of it)
Step 1: Palmitoyl-CoA => trans-Hexadec-2-enoyl-CoA. Palmitoyl-CoA + FAD <=> trans-Hexadec-2-enoyl-CoA + FADH2 (R01279, EC 1.3.8.7). Catalysed by acyl-CoA dehydrogenase: N288_07805, N288_11575.
Step 2: trans-Hexadec-2-enoyl-CoA <=> (S)-3-Hydroxyhexadecanoyl-CoA. (S)-3-Hydroxyhexadecanoyl-CoA <=> trans-Hexadec-2-enoyl-CoA + H2O (R04738, EC 4.2.1.17). Catalysed by enoyl-CoA hydratase: N288_19405.
Step 3: (S)-3-Hydroxyhexadecanoyl-CoA <=> 3-Oxopalmitoyl-CoA. (S)-3-Hydroxyhexadecanoyl-CoA + NAD+ <=> 3-Oxopalmitoyl-CoA + NADH + H+ (R04737, EC 1.1.1.35). Catalysed by 3-hydroxyacyl-CoA dehydrogenase: N288_05050; 3-hydroxyacyl-CoA dehydrogenase: N288_21215.
Step 4: 3-Oxopalmitoyl-CoA <=> Tetradecanoyl-CoA + Acetyl-CoA. Tetradecanoyl-CoA + Acetyl-CoA <=> CoA + 3-Oxopalmitoyl-CoA (R03991, EC 2.3.1.16). Catalysed by acetyl-CoA acyltransferase: N288_21210, N288_11580.
Step 5: Tetradecanoyl-CoA => trans-Tetradec-2-enoyl-CoA. Tetradecanoyl-CoA + FAD <=> trans-Tetradec-2-enoyl-CoA + FADH2 (R03990, EC 1.3.8.7). Catalysed by acyl-CoA dehydrogenase: N288_07805, N288_11575.
Step 6: trans-Tetradec-2-enoyl-CoA <=> (S)-3-Hydroxytetradecanoyl-CoA. (S)-3-Hydroxytetradecanoyl-CoA <=> trans-Tetradec-2-enoyl-CoA + H2O (R04740, EC 4.2.1.17). Catalysed by enoyl-CoA hydratase: N288_19405.
Step 7: (S)-3-Hydroxytetradecanoyl-CoA <=> 3-Oxotetradecanoyl-CoA. (S)-3-Hydroxytetradecanoyl-CoA + NAD+ <=> 3-Oxotetradecanoyl-CoA + NADH (R04739, EC 1.1.1.35). Catalysed by 3-hydroxyacyl-CoA dehydrogenase: N288_05050; 3-hydroxyacyl-CoA dehydrogenase: N288_21215.
Step 8: 3-Oxotetradecanoyl-CoA <=> Lauroyl-CoA + Acetyl-CoA. Lauroyl-CoA + Acetyl-CoA <=> CoA + 3-Oxotetradecanoyl-CoA (R03858, EC 2.3.1.16). Catalysed by acetyl-CoA acyltransferase: N288_21210, N288_11580.
Step 9: Lauroyl-CoA => 2-trans-Dodecenoyl-CoA. Lauroyl-CoA + FAD <=> 2-trans-Dodecenoyl-CoA + FADH2 (R03857, EC 1.3.8.7). Catalysed by acyl-CoA dehydrogenase: N288_07805, N288_11575.
Step 10: 2-trans-Dodecenoyl-CoA <=> (S)-3-Hydroxydodecanoyl-CoA. (S)-3-Hydroxydodecanoyl-CoA <=> 2-trans-Dodecenoyl-CoA + H2O (R04170, EC 4.2.1.17). Catalysed by enoyl-CoA hydratase: N288_19405.
Step 11: (S)-3-Hydroxydodecanoyl-CoA <=> 3-Oxododecanoyl-CoA. (S)-3-Hydroxydodecanoyl-CoA + NAD+ <=> 3-Oxododecanoyl-CoA + NADH + H+ (R04741, EC 1.1.1.35). Catalysed by 3-hydroxyacyl-CoA dehydrogenase: N288_05050; 3-hydroxyacyl-CoA dehydrogenase: N288_21215.
Step 12: 3-Oxododecanoyl-CoA <=> Decanoyl-CoA + Acetyl-CoA. Decanoyl-CoA + Acetyl-CoA <=> CoA + 3-Oxododecanoyl-CoA (R04742, EC 2.3.1.16). Catalysed by acetyl-CoA acyltransferase: N288_21210, N288_11580.
Step 13: Decanoyl-CoA => trans-Dec-2-enoyl-CoA. Decanoyl-CoA + FAD <=> trans-Dec-2-enoyl-CoA + FADH2 (R04754, EC 1.3.8.7). Catalysed by acyl-CoA dehydrogenase: N288_07805, N288_11575.
Step 14: trans-Dec-2-enoyl-CoA <=> (S)-Hydroxydecanoyl-CoA. (S)-Hydroxydecanoyl-CoA <=> trans-Dec-2-enoyl-CoA + H2O (R04744, EC 4.2.1.17). Catalysed by enoyl-CoA hydratase: N288_19405.
Step 15: (S)-Hydroxydecanoyl-CoA <=> 3-Oxodecanoyl-CoA. (S)-Hydroxydecanoyl-CoA + NAD+ <=> 3-Oxodecanoyl-CoA + NADH + H+ (R04743, EC 1.1.1.35). Catalysed by 3-hydroxyacyl-CoA dehydrogenase: N288_05050; 3-hydroxyacyl-CoA dehydrogenase: N288_21215.
Step 16: 3-Oxodecanoyl-CoA <=> Octanoyl-CoA + Acetyl-CoA. Octanoyl-CoA + Acetyl-CoA <=> CoA + 3-Oxodecanoyl-CoA (R03778, EC 2.3.1.16). Catalysed by acetyl-CoA acyltransferase: N288_21210, N288_11580.
Step 17: Octanoyl-CoA => trans-Oct-2-enoyl-CoA. Octanoyl-CoA + FAD <=> trans-Oct-2-enoyl-CoA + FADH2 (R03777, EC 1.3.8.7). Catalysed by acyl-CoA dehydrogenase: N288_07805, N288_11575.
Step 18: trans-Oct-2-enoyl-CoA <=> (S)-3-Hydroxyoctanoyl-CoA. (S)-3-Hydroxyoctanoyl-CoA <=> trans-Oct-2-enoyl-CoA + H2O (R04746, EC 4.2.1.17). Catalysed by enoyl-CoA hydratase: N288_19405.
Step 19: (S)-3-Hydroxyoctanoyl-CoA <=> 3-Oxooctanoyl-CoA. (S)-3-Hydroxyoctanoyl-CoA + NAD+ <=> 3-Oxooctanoyl-CoA + NADH + H+ (R04745, EC 1.1.1.35). Catalysed by 3-hydroxyacyl-CoA dehydrogenase: N288_05050; 3-hydroxyacyl-CoA dehydrogenase: N288_21215.
Step 20: 3-Oxooctanoyl-CoA <=> Hexanoyl-CoA + Acetyl-CoA. Hexanoyl-CoA + Acetyl-CoA <=> CoA + 3-Oxooctanoyl-CoA (R04747, EC 2.3.1.16). Catalysed by acetyl-CoA acyltransferase: N288_21210, N288_11580.
Step 21: Hexanoyl-CoA => trans-Hex-2-enoyl-CoA. Hexanoyl-CoA + FAD <=> trans-Hex-2-enoyl-CoA + FADH2 (R04751, EC 1.3.8.1, 1.3.8.7). Catalysed by butyryl-CoA dehydrogenase: N288_23935; acyl-CoA dehydrogenase: N288_07805, N288_11575.
Step 22: trans-Hex-2-enoyl-CoA <=> (S)-Hydroxyhexanoyl-CoA. Reaction R04749. No gene is listed for this step.
Step 23: (S)-Hydroxyhexanoyl-CoA <=> 3-Oxohexanoyl-CoA. (S)-Hydroxyhexanoyl-CoA + NAD+ <=> 3-Oxohexanoyl-CoA + NADH + H+ (R04748, EC 1.1.1.35). Catalysed by 3-hydroxyacyl-CoA dehydrogenase: N288_05050; 3-hydroxyacyl-CoA dehydrogenase: N288_21215.
Step 24: 3-Oxohexanoyl-CoA <=> Butanoyl-CoA + Acetyl-CoA. Acetyl-CoA + Butanoyl-CoA <=> CoA + 3-Oxohexanoyl-CoA (R01177, EC 2.3.1.16, 2.3.1.9). Catalysed by acetyl-CoA C-acetyltransferase: N288_07185, N288_17535, N288_23950; acetyl-CoA acyltransferase: N288_21210, N288_11580.
Step 25: Butanoyl-CoA => Crotonoyl-CoA. Butanoyl-CoA + FAD <=> FADH2 + Crotonoyl-CoA (R01175, EC 1.3.8.1, 1.3.8.7). Catalysed by butyryl-CoA dehydrogenase: N288_23935; acyl-CoA dehydrogenase: N288_07805, N288_11575.
Step 26: Crotonoyl-CoA <=> (S)-3-Hydroxybutanoyl-CoA. (S)-3-Hydroxybutanoyl-CoA <=> Crotonoyl-CoA + H2O (R03026, EC 4.2.1.17). Catalysed by enoyl-CoA hydratase: N288_19405.
Step 27: (S)-3-Hydroxybutanoyl-CoA <=> Acetoacetyl-CoA. (S)-3-Hydroxybutanoyl-CoA + NAD+ <=> Acetoacetyl-CoA + NADH + H+ (R01975, EC 1.1.1.35). Catalysed by 3-hydroxyacyl-CoA dehydrogenase: N288_05050; 3-hydroxyacyl-CoA dehydrogenase: N288_21215.
Step 28: Acetoacetyl-CoA <=> Acetyl-CoA. 2 Acetyl-CoA <=> CoA + Acetoacetyl-CoA (R00238, EC 2.3.1.16, 2.3.1.9). Catalysed by acetyl-CoA C-acetyltransferase: N288_07185, N288_17535, N288_23950; acetyl-CoA acyltransferase: N288_21210, N288_11580.

## Further reactions
Hexadecanoic acid <=> Palmitoyl-CoA. ATP + Hexadecanoic acid + CoA <=> AMP + Palmitoyl-CoA + Diphosphate (R01280, EC 6.2.1.3). Catalysed by long-chain-fatty-acid---CoA ligase: N288_07035, N288_19415, N288_07815.
Primary alcohol <=> Aldehyde. Primary alcohol + NAD+ <=> Aldehyde + NADH + H+ (R00623, EC 1.1.1.1). Catalysed by S-(hydroxymethyl)glutathione dehydrogenase / alcohol dehydrogenase: N288_03165, N288_24615.
Aldehyde <=> Fatty acid. Aldehyde + NAD+ + H2O <=> Fatty acid + NADH + H+ (R00631, EC 1.2.1.3). Catalysed by aldehyde dehydrogenase (NAD+): N288_02875, N288_12280, N288_14955, N288_11990, N288_04285.

Name of this pathway: Fatty acid degradation - Bacillus infantis
KEGG pathway bif00071
Class: Metabolism > Lipid metabolism

## Modules complete in this genome
beta-Oxidation, acyl-CoA synthesis (M00086)
beta-Oxidation (M00087)
